Photosynthesis > photophosphorylation > photosystem II > photosynthetic acclimation > thylakoid grana stacking > regulatory factor (RIQ)
Marchantia polymorpha, MapMan bin assignment (PLAZA 5.0)

Identifier: 1.1.1.5.4.1
Parent bin: Photosynthesis > photophosphorylation > photosystem II > photosynthetic acclimation > thylakoid grana stacking

Genes assigned to this bin (2):
- Mapoly0105s0011
- Mapoly0107s0029
